Siroheme biosynthesis in Nocardioides currus

Class: Porphyrin-containing compound metabolism. Proteins placed by automatic annotation (unreviewed entries).

Sub-pathway: sirohydrochlorin from precorrin-2
Step 1 of 1: precorrin-2 dehydrogenase (EC 1.3.1.76). Genes: cobA (C7S10_15365, A0A2R7YVV0)
  precorrin-2 + NAD(+) = sirohydrochlorin + NADH + 2 H(+) [RHEA:15613]
